A KEGG organism pathway
Organism: Pseudogulbenkiania sp. NH8B (Prokaryotes > Bacteria > Betaproteobacteria > Pseudogulbenkiania)
Genes are placed on KEGG's reference pathway by orthology. The organism may not use every step.

## Reaction sequence 1
(1) Phosphoenolpyruvate + D-Erythrose 4-phosphate => 2-Dehydro-3-deoxy-D-arabino-heptonate 7-phosphate. Phosphoenolpyruvate + D-Erythrose 4-phosphate + H2O <=> 2-Dehydro-3-deoxy-D-arabino-heptonate 7-phosphate + Orthophosphate (R01826, EC 2.5.1.54). Catalysed by 3-deoxy-7-phosphoheptulonate synthase: NH8B_3999; 3-deoxy-7-phosphoheptulonate synthase: NH8B_2237.
(2) 2-Dehydro-3-deoxy-D-arabino-heptonate 7-phosphate => 3-Dehydroquinate. 2-Dehydro-3-deoxy-D-arabino-heptonate 7-phosphate <=> 3-Dehydroquinate + Orthophosphate (R03083, EC 4.2.3.4). Catalysed by 3-dehydroquinate synthase: NH8B_3692.
(3) 3-Dehydroquinate <=> 3-Dehydroshikimate. 3-Dehydroquinate <=> 3-Dehydroshikimate + H2O (R03084, EC 4.2.1.10). Catalysed by 3-dehydroquinate dehydratase II: aroQ (NH8B_2504), aroQ (NH8B_3389).
(4) 3-Dehydroshikimate <=> Shikimate. Shikimate + NADP+ <=> 3-Dehydroshikimate + NADPH + H+ (R02413, EC 1.1.1.25). Catalysed by shikimate dehydrogenase: NH8B_0803.
(5) Shikimate => Shikimate 3-phosphate. ATP + Shikimate <=> ADP + Shikimate 3-phosphate (R02412, EC 2.7.1.71). Catalysed by shikimate kinase: NH8B_3691.
(6) Shikimate 3-phosphate <=> 5-O-(1-Carboxyvinyl)-3-phosphoshikimate. Phosphoenolpyruvate + Shikimate 3-phosphate <=> Orthophosphate + 5-O-(1-Carboxyvinyl)-3-phosphoshikimate (R03460, EC 2.5.1.19). Catalysed by 3-phosphoshikimate 1-carboxyvinyltransferase: NH8B_3228.
(7) 5-O-(1-Carboxyvinyl)-3-phosphoshikimate => Chorismate. 5-O-(1-Carboxyvinyl)-3-phosphoshikimate <=> Chorismate + Orthophosphate (R01714, EC 4.2.3.5). Catalysed by chorismate synthase: aroC (NH8B_1041).

## Reaction sequence 2
(1) Chorismate => Anthranilate. Chorismate + Ammonia <=> Anthranilate + Pyruvate + H2O (R00985, EC 4.1.3.27). Catalysed by anthranilate synthase component I: trpE (NH8B_2582); anthranilate synthase component II: trpG (NH8B_1935). Alternatively: Chorismate + L-Glutamine <=> Anthranilate + Pyruvate + L-Glutamate (R00986, EC 4.1.3.27). Catalysed by anthranilate synthase component I: trpE; anthranilate synthase component II: trpG.
(2) Anthranilate <=> N-(5-Phospho-D-ribosyl)anthranilate. N-(5-Phospho-D-ribosyl)anthranilate + Diphosphate <=> Anthranilate + 5-Phospho-alpha-D-ribose 1-diphosphate (R01073, EC 2.4.2.18). Catalysed by anthranilate phosphoribosyltransferase: trpD (NH8B_1934).
(3) N-(5-Phospho-D-ribosyl)anthranilate <=> 1-(2-Carboxyphenylamino)-1-deoxy-D-ribulose 5-phosphate (R03509, EC 5.3.1.24). Catalysed by phosphoribosylanthranilate isomerase: NH8B_1500.
(4) 1-(2-Carboxyphenylamino)-1-deoxy-D-ribulose 5-phosphate <=> Indoleglycerol phosphate. 1-(2-Carboxyphenylamino)-1-deoxy-D-ribulose 5-phosphate <=> Indoleglycerol phosphate + CO2 + H2O (R03508, EC 4.1.1.48). Catalysed by indole-3-glycerol phosphate synthase: NH8B_2628.
(5) Indoleglycerol phosphate <=> L-Tryptophan. L-Serine + Indoleglycerol phosphate <=> L-Tryptophan + D-Glyceraldehyde 3-phosphate + H2O (R02722, EC 4.2.1.20). Catalysed by tryptophan synthase alpha chain: NH8B_1502; tryptophan synthase beta chain: NH8B_1501.

## Reaction sequence 3
(1) Chorismate <=> Prephenate (R01715, EC 5.4.99.5). Catalysed by chorismate mutase / prephenate dehydratase: pheA1 (NH8B_2234).
(2) Prephenate => Phenylpyruvate. Prephenate <=> Phenylpyruvate + H2O + CO2 (R01373, EC 4.2.1.51). Catalysed by chorismate mutase / prephenate dehydratase: pheA1.
(3) Phenylpyruvate <=> L-Phenylalanine. L-Phenylalanine + 2-Oxoglutarate <=> Phenylpyruvate + L-Glutamate (R00694, EC 2.6.1.57, 2.6.1.9). Catalysed by histidinol-phosphate aminotransferase: NH8B_3762, NH8B_3832, NH8B_4017; aromatic-amino-acid transaminase: NH8B_1478, NH8B_2658.

## Reaction sequence 4
(1) Chorismate <=> Prephenate. Reaction R01715 (pheA1), as in step 1 of reaction sequence 3.
(2) Prephenate <=> 3-(4-Hydroxyphenyl)pyruvate. Prephenate + NAD+ <=> 3-(4-Hydroxyphenyl)pyruvate + CO2 + NADH + H+ (R01728, EC 1.3.1.12). Catalysed by prephenate dehydrogenase: NH8B_3231.
(3) 3-(4-Hydroxyphenyl)pyruvate <=> L-Tyrosine. L-Tyrosine + 2-Oxoglutarate <=> 3-(4-Hydroxyphenyl)pyruvate + L-Glutamate (R00734, EC 2.6.1.57, 2.6.1.9). Catalysed by histidinol-phosphate aminotransferase: NH8B_3762, NH8B_3832, NH8B_4017; aromatic-amino-acid transaminase: NH8B_1478, NH8B_2658.

## Further reactions
  Prephenate => L-Arogenate. Oxaloacetate + L-Arogenate <=> L-Aspartate + Prephenate (R01731, EC 2.6.1.57). Catalysed by aromatic-amino-acid transaminase: NH8B_1478, NH8B_2658.
  L-Arogenate => L-Phenylalanine. L-Arogenate <=> L-Phenylalanine + H2O + CO2 (R00691, EC 4.2.1.51). Catalysed by chorismate mutase / prephenate dehydratase: pheA1.
  3-Dehydroshikimate => 3,4-Dihydroxybenzoate. 3-Dehydroshikimate <=> 3,4-Dihydroxybenzoate + H2O (R01627, EC 4.2.1.118). Catalysed by 3-dehydroshikimate dehydratase: NH8B_2501.
  Chorismate => 3-Hydroxybenzoate. Chorismate <=> 3-Hydroxybenzoate + Pyruvate (R10597, EC 4.1.3.45). Catalysed by chorismate lyase / 3-hydroxybenzoate synthase: NH8B_1247.
  Indoleglycerol phosphate <=> Indole. Indoleglycerol phosphate <=> Indole + D-Glyceraldehyde 3-phosphate (R02340, EC 4.2.1.20). Catalysed by tryptophan synthase alpha chain: NH8B_1502; tryptophan synthase beta chain: NH8B_1501.
  Indole => L-Tryptophan. L-Serine + Indole <=> L-Tryptophan + H2O (R00674, EC 4.2.1.20). Catalysed by tryptophan synthase alpha chain: NH8B_1502; tryptophan synthase beta chain: NH8B_1501.
  L-Phenylalanine => L-Tyrosine. Tetrahydrobiopterin + L-Phenylalanine + Oxygen <=> Dihydrobiopterin + L-Tyrosine + H2O (R01795, EC 1.14.16.1). Catalysed by phenylalanine-4-hydroxylase: NH8B_0637.

The pathway described above: Phenylalanine, tyrosine and tryptophan biosynthesis - Pseudogulbenkiania sp. NH8B
KEGG pathway pse00400
Class: Metabolism > Amino acid metabolism

## Modules complete in this genome
  Shikimate pathway, phosphoenolpyruvate + erythrose-4P => chorismate (M00022)
  Tryptophan biosynthesis, chorismate => tryptophan (M00023)
  Phenylalanine biosynthesis, chorismate => phenylpyruvate => phenylalanine (M00024)
  Tyrosine biosynthesis, chorismate => HPP => tyrosine (M00025)
